Ribosome biogenesis in eukaryotes - Mus musculus (house mouse)
KEGG pathway mmu03008
Organism: Mus musculus (house mouse) (Eukaryotes > Animals > Mammals > Rodents)
Class: Genetic Information Processing > Translation

Ribosomes are the cellular factories responsible for making proteins. In eukaryotes, ribosome biogenesis involves the production and correct assembly of four rRNAs and about 80 ribosomal proteins. It requires hundreds of factors not present in the mature particle. In the absence of these proteins, ribosome biogenesis is stalled and cell growth is terminated even under optimal growth conditions. The primary pre-rRNA transcript is assembled into the 90S pre-ribosome, which contains both 40S and 60S assembly factors. Within this complex, the pre-rRNA is cleaved. pre-60S ribosomes are subjected to several sequential processing steps in the nucleoplasm involving numerous assembly intermediates before it is exported to the cytoplasm and matured into the 60S ribosomal subunit. The pre-40S ribosome is matured to the small ribosomal subunit in the cytoplasm by cleavage.

Genes
* Mdn1 (100019): midasin [K14572]
* n-R5s100 (100861471): nuclear encoded rRNA 5S 100 [K01981]
* n-R5s103 (100861472): nuclear encoded rRNA 5S 103 [K01981]
* n-R5s104 (100861473): nuclear encoded rRNA 5S 104 [K01981]
* n-R5s105 (100861474): nuclear encoded rRNA 5S 105 [K01981]
* n-R5s108 (100861475): nuclear encoded rRNA 5S 108 [K01981]
* n-R5s110 (100861477): nuclear encoded rRNA 5S 110 [K01981]
* n-R5s111 (100861478): nuclear encoded rRNA 5S 111 [K01981]
* n-R5s113 (100861479): nuclear encoded rRNA 5S 113 [K01981]
* Gm25018 (100861480): predicted gene, 25018 [K01981]
* n-R5s117 (100861481): nuclear encoded rRNA 5S 117 [K01981]
* n-R5s121 (100861482): nuclear encoded rRNA 5S 121 [K01981]
* n-R5s122 (100861483): nuclear encoded rRNA 5S 122 [K01981]
* n-R5s123 (100861484): nuclear encoded rRNA 5S 123 [K01981]
* n-R5s124 (100861486): nuclear encoded rRNA 5S 124 [K01981]
* n-R5s128 (100861487): nuclear encoded rRNA 5S 128 [K01981]
* Gm26391 (100861488): predicted gene, 26391 [K01981]
* n-R5s133 (100861489): nuclear encoded rRNA 5S 133 [K01981]
* n-R5s134 (100861490): nuclear encoded rRNA 5S 134 [K01981]
* n-R5s136 (100861491): nuclear encoded rRNA 5S 136 [K01981]
* n-R5s138 (100861492): nuclear encoded rRNA 5S 138 [K01981]
* n-R5s139 (100861493): nuclear encoded rRNA 5S 139 [K01981]
* Gm22109 (100861494): predicted gene, 22109 [K01981]
* n-R5s141 (100861495): nuclear encoded rRNA 5S 141 [K01981]
* n-R5s142 (100861496): nuclear encoded rRNA 5S 142 [K01981]
* n-R5s143 (100861497): nuclear encoded rRNA 5S 143 [K01981]
* n-R5s144 (100861498): nuclear encoded rRNA 5S 144 [K01981]
* Gm25212 (100861499): predicted gene, 25212 [K01981]
* n-R5s146 (100861500): nuclear encoded rRNA 5S 146 [K01981]
* Gm22291 (100861501): predicted gene, 22291 [K01981]
* Gm23284 (100861502): predicted gene, 23284 [K01981]
* n-R5s149 (100861503): nuclear encoded rRNA 5S 149 [K01981]
* Efl1 (101592): elongation factor-like GTPase 1 [K14536; EC 3.6.5.-]
* Ak6 (102216272): adenylate kinase isoenzyme 6 [K18532; EC 2.7.4.3]
* Imp3 (102462): U3 small nucleolar ribonucleoprotein protein IMP3 [K14560]
* Rpp25 (102614): ribonuclease P protein subunit p25 [K14525; EC 3.1.26.5]
* Gm33146 (102635936): H/ACA ribonucleoprotein complex subunit 3-like [K11130]
* Xpo1 (103573): exportin-1 [K14290]
* Rexo2 (104444): oligoribonuclease, mitochondrial isoform 1 precursor [K13288; EC 3.1.-.-]
* Utp15 (105372): U3 small nucleolar RNA-associated protein 15 homolog [K14549]
* Gm46562 (108168301): H/ACA ribonucleoprotein complex subunit 3-like [K11130]
* Pwp2 (110816): periodic tryptophan protein 2 homolog [K14558]
* n-R5s151 (115486558): 5S ribosomal RNA [K01981]
* Gm57524 (115486994): small nucleolar RNA U3 [K14483]
* n-R5s106 (115487061): 5S ribosomal RNA [K01981]
* n-R5s118 (115487062): 5S ribosomal RNA [K01981]
* Gm24312 (115487063): 5S ribosomal RNA [K01981]
* n-R5s130 (115487064): 5S ribosomal RNA [K01981]
* n-R5s101 (115487065): 5S ribosomal RNA [K01981]
* n-R5s129 (115487066): 5S ribosomal RNA [K01981]
* n-R5s112 (115487067): 5S ribosomal RNA [K01981]
* n-R5s120 (115487068): 5S ribosomal RNA [K01981]
* n-R5s125 (115487069): 5S ribosomal RNA [K01981]
* n-R5s102 (115487070): 5S ribosomal RNA [K01981]
* n-R5s114 (115487071): 5S ribosomal RNA [K01981]
* n-R5s119 (115487072): 5S ribosomal RNA [K01981]
* n-R5s107 (115487073): 5S ribosomal RNA [K01981]
* n-R5s131 (115487074): 5S ribosomal RNA [K01981]
* n-R5s115 (115487075): 5S ribosomal RNA [K01981]
* n-R5s109 (115487076): 5S ribosomal RNA [K01981]
* n-R5s211 (115487577): 5S ribosomal RNA [K01981]
* Gm24826 (115487696): small nucleolar RNA U3 [K14483]
* Gm24949 (115487926): small nucleolar RNA U3 [K14483]
* Gm57586 (115487929): small nucleolar RNA U3 [K14483]
* n-R5s58 (115488032): 5S ribosomal RNA [K01981]
* n-R5s64 (115488082): 5S ribosomal RNA [K01981]
* Gm25203 (115488090): small nucleolar RNA U3 [K14483]
* n-R5s33 (115488675): 5S ribosomal RNA [K01981]
* n-R5s28 (115488828): 5S ribosomal RNA [K01981]
* n-R5s25 (115488945): 5S ribosomal RNA [K01981]
* n-R5s2 (115489156): 5S ribosomal RNA [K01981]
* n-R5s13 (115489235): 5S ribosomal RNA [K01981]
* n-R5s194 (115489751): 5S ribosomal RNA [K01981]
* n-R5s195 (115489841): 5S ribosomal RNA [K01981]
* n-R5s185 (115490001): 5S ribosomal RNA [K01981]
* n-R5s162 (115490446): 5S ribosomal RNA [K01981]
* Pop5 (117109): ribonuclease P/MRP protein subunit POP5 isoform 1 [K03537; EC 3.1.26.5]
* 118568469: NHP2-like protein 1 [K12845]
* Csnk2a1 (12995): casein kinase II subunit alpha isoform 1 [K03097; EC 2.7.11.1]
* Csnk2a2 (13000): casein kinase II subunit alpha' [K03097; EC 2.7.11.1]
* Csnk2b (13001): casein kinase II subunit beta isoform 2 [K03115]
* Drosha (14000): ribonuclease 3 [K03685; EC 3.1.26.3]
* Fbl (14113): rRNA 2'-O-methyltransferase fibrillarin isoform 1 [K14563; EC 2.1.1.-]
* Emg1 (14791): ribosomal RNA small subunit methyltransferase NEP1 isoform 1 [K14568; EC 2.1.1.260]
* Eif6 (16418): eukaryotic translation initiation factor 6 [K03264]
* Nxf7 (170722): nuclear RNA export factor 7 isoform 2 [K14284]
* Ran (19384): GTP-binding nuclear protein Ran [K07936]
* Rasl2-9 (19428): GTP-binding nuclear protein Ran, testis-specific isoform [K07936]
* Utp14b (195434): U3 small nucleolar RNA-associated protein 14 homolog B [K14567]
* Rmrp (19782): RNA component of mitochondrial RNAase P [K14576]
* Rn5s (19804): 5S RNA [K01981]
* Snord3a (19850): small nucleolar RNA, C/D box 3A [K14483]
* Snord3b1 (19858): small nucleolar RNA, C/D box 3B1 [K14483]
* Snord3b2 (19859): small nucleolar RNA, C/D box 3B2 [K14483]
* Snord3b3 (19860): small nucleolar RNA, C/D box 3B3 [K14483]
* Snord3b4 (19861): small nucleolar RNA, C/D box 3B4 [K14483]
* Snu13 (20826): NHP2-like protein 1 [K12845]
* Rpp40 (208366): ribonuclease P protein subunit p40 isoform 1 [K14530; EC 3.1.26.5]
* Tbl3 (213773): transducin beta-like protein 3 [K14555]
* Bms1 (213895): ribosome biogenesis protein BMS1 homolog [K14569]
* Tcof1 (21453): treacle protein isoform 2 [K14562]
* Utp6 (216987): U3 small nucleolar RNA-associated protein 6 homolog [K14557]
* Utp18 (217109): U3 small nucleolar RNA-associated protein 18 homolog [K14553]
* Utp4 (21771): U3 small nucleolar RNA-associated protein 4 homolog [K14548]
* Heatr1 (217995): HEAT repeat-containing protein 1 [K14550]
* Lsg1 (224092): large subunit GTPase 1 homolog isoform 1 [K14539; EC 3.6.1.-]
* Wdr36 (225348): WD repeat-containing protein 36 isoform 1 [K14554]
* Rpp38 (227522): ribonuclease P protein subunit p38 [K14523; EC 3.1.26.5]
* Nol6 (230082): nucleolar protein 6 [K14544]
* Gnl2 (230737): nucleolar GTP-binding protein 2 [K14537]
* Nxt2 (237082): NTF2-related export protein 2 isoform a [K14285]
* Gnl3l (237107): guanine nucleotide-binding protein-like 3-like protein [K14538]
* Fbll1 (237730): rRNA/tRNA 2'-O-methyltransferase fibrillarin-like protein 1 [K14563; EC 2.1.1.-]
* Xrn1 (24127): 5'-3' exoribonuclease 1 isoform 2 [K12618; EC 3.1.13.-]
* Xrn2 (24128): 5'-3' exoribonuclease 2 isoform 1 [K12619; EC 3.1.13.-]
* Dkc1 (245474): H/ACA ribonucleoprotein complex subunit DKC1 isoform 3 [K11131; EC 5.4.99.-]
* Nxf3 (245610): nuclear RNA export factor 3 [K14284]
* Wdr3 (269470): WD repeat-containing protein 3 isoform 1 [K14556]
* Imp4 (27993): U3 small nucleolar ribonucleoprotein protein IMP4 isoform 1 [K14561]
* Gnl3 (30877): guanine nucleotide-binding protein-like 3 [K14538]
* Rexo5 (434234): RNA exonuclease 5 isoform 1 [K14570; EC 3.1.-.-]
* Nhp2 (52530): H/ACA ribonucleoprotein complex subunit 2 isoform 1 [K11129]
* Nxf1 (53319): nuclear RNA export factor 1 isoform 1 [K14284]
* Rpp30 (54364): ribonuclease P protein subunit p30 [K03539; EC 3.1.26.5]
* Nop58 (55989): nucleolar protein 58 isoform 1 [K14565]
* Nxt1 (56488): NTF2-related export protein 1 [K14285]
* Afg2a (57815): ATPase family gene 2 protein homolog A isoform 1 [K14575]
* Rcl1 (59028): RNA 3'-terminal phosphate cyclase-like protein [K11108]
* Pop4 (66161): ribonuclease P protein subunit p29 [K03538; EC 3.1.26.5]
* Nop10 (66181): H/ACA ribonucleoprotein complex subunit 3 [K11130]
* Sbds (66711): ribosome maturation protein SBDS [K14574]
* Rexo1 (66932): RNA exonuclease 1 homolog [K14570; EC 3.1.-.-]
* Riok2 (67045): serine/threonine-protein kinase RIO2 [K07179; EC 2.7.11.1]
* Nop56 (67134): nucleolar protein 56 [K14564]
* Nvl (67459): nuclear valosin-containing protein-like [K14571]
* Nob1 (67619): RNA-binding protein NOB1 [K11883]
* Pop1 (67724): ribonucleases P/MRP protein subunit POP1 isoform 2 [K01164; EC 3.1.26.5]
* Mphosph10 (67973): U3 small nucleolar ribonucleoprotein protein MPP10 [K14559]
* Gar1 (68147): H/ACA ribonucleoprotein complex subunit 1 [K11128]
* Rbm28 (68272): RNA-binding protein 28 [K14573]
* Gtpbp4 (69237): GTP-binding protein 4 isoform 1 [K06943]
* Rpp25l (69961): ribonuclease P protein subunit p25-like protein [K14525; EC 3.1.26.5]
* Riok1 (71340): serine/threonine-protein kinase RIO1 [K07178; EC 2.7.11.1]
* Wdr43 (72515): WD repeat-containing protein 43 [K14546]
* Utp14a (72554): U3 small nucleolar RNA-associated protein 14 homolog A [K14567]
* Wdr75 (73674): WD repeat-containing protein 75 [K14552]
* Fcf1 (73736): rRNA-processing protein FCF1 homolog [K14566]
* Pop7 (74097): ribonuclease P protein subunit p20 [K14527; EC 3.1.26.5]
* Rrp7a (74778): ribosomal RNA-processing protein 7 homolog A isoform 1 [K14545]
* 1700009N14Rik (75471): uncharacterized protein LOC75471 [K07936]
* Nxf2 (83454): nuclear RNA export factor 5 isoform 1 [K14284]
* Nmd3 (97112): 60S ribosomal export protein NMD3 isoform 1 [K07562]
* Nat10 (98956): RNA cytidine acetyltransferase [K14521; EC 2.3.1.-]

Related pathways
* Ribosome

References
* Freed EF et al. When ribosomes go bad: diseases of ribosome biogenesis. Mol Biosyst 6:481-93 (2010) doi:10.1039/b919670f
* Perez-Fernandez J et al. The 90S preribosome is a multimodular structure that is assembled through a hierarchical mechanism. Mol Cell Biol 27:5414-29 (2007) doi:10.1128/MCB.00380-07
* Strunk BS and Karbstein K. Powering through ribosome assembly. RNA 15:2083-104 (2009) doi:10.1261/rna.1792109
* Granneman S and Baserga SJ. Ribosome biogenesis: of knobs and RNA processing. Exp Cell Res 296:43-50 (2004) doi:10.1016/j.yexcr.2004.03.016
* Kressler D et al. Driving ribosome assembly. Biochim Biophys Acta 1803:673-83 (2010) doi:10.1016/j.bbamcr.2009.10.009
